Organism: Homo sapiens
Evidence: text mining, prediction, high-throughput screens or automatic expansion of pathway diagrams; not curated as such by hand

Text-mined or predicted regulation:
E2F4 (Transcription factor E2F4) regulates transcription of [this gene product] [HTRIdb, PAZAR, DoRothEA confidence D; PMID 17531812]
[this gene product] ([this gene product]) induces transcription of [this gene product] [ExTRI; PMID 15294861]
SSRP1 (FACT complex subunit SSRP1) induces transcription of [this gene product] [ExTRI; PMID 15294861]
TP53 (Cellular tumor antigen p53) regulates transcription of [this gene product] [PAZAR, DoRothEA confidence D; PMID 21394211]
Transcription factors without a cited paper, each regulates transcription of [this gene product]: BHLHE40, CEBPB, E2F6, EP300, FOSL2, FOXA1, FOXA2, GABPA, HDAC2, HEY1, HNF4G, JUN, JUND, MAFF, MAFK, RAD21, RFX5, SP1 [ENCODE-distal]; CEBPA, ETS1 [PAZAR, DoRothEA confidence D]; CTCF, HNF4A [ENCODE-distal, PAZAR, DoRothEA confidence D]; FOXP1 [JASPAR, PAZAR, DoRothEA confidence C]; HHEX, TCF7 [ReMap, DoRothEA confidence D]; MYC [ENCODE-distal, RegNetwork, TRED, DoRothEA confidence D]; TAF1 [ENCODE-proximal]; TCF4 [ENCODE-distal, ENCODE-proximal]
Phosphorylation at Thr24 by MAPK8 [PhosphoNetworks]

Target: MTF2
Identifier: Q9Y483
Protein name: Metal-response element-binding transcription factor 2